Purine metabolism - Caldichromatium japonicum
KEGG pathway cjap00230
Organism: Caldichromatium japonicum (Prokaryotes > Bacteria > other Gammaproteobacteria > Caldichromatium)
Genes are placed on KEGG's reference pathway by orthology. The organism may not use every step.
Class: Metabolism > Nucleotide metabolism

De novo purine biosynthesis, PRPP + glutamine => IMP (module M00048, complete in this genome)
1) 5-Phospho-alpha-D-ribose 1-diphosphate + L-Glutamine => 5-Phosphoribosylamine. 5-Phosphoribosylamine + Diphosphate + L-Glutamate <=> L-Glutamine + 5-Phospho-alpha-D-ribose 1-diphosphate + H2O (R01072, EC 2.4.2.14). Catalysed by amidophosphoribosyltransferase: purF (GWK36_01350).
2) 5-Phosphoribosylamine => 5'-Phosphoribosylglycinamide. ATP + 5-Phosphoribosylamine + Glycine <=> ADP + Orthophosphate + 5'-Phosphoribosylglycinamide (R04144, EC 6.3.4.13). Catalysed by phosphoribosylamine---glycine ligase: purD (GWK36_13545).
3) 5'-Phosphoribosylglycinamide => 5'-Phosphoribosyl-N-formylglycinamide. 10-Formyltetrahydrofolate + 5'-Phosphoribosylglycinamide <=> Tetrahydrofolate + 5'-Phosphoribosyl-N-formylglycinamide (R04325, EC 2.1.2.2). Catalysed by phosphoribosylglycinamide formyltransferase 1: purN (GWK36_04685).
4) 5'-Phosphoribosyl-N-formylglycinamide => 2-(Formamido)-N1-(5'-phosphoribosyl)acetamidine. ATP + 5'-Phosphoribosyl-N-formylglycinamide + L-Glutamine + H2O <=> ADP + Orthophosphate + 2-(Formamido)-N1-(5'-phosphoribosyl)acetamidine + L-Glutamate (R04463, EC 6.3.5.3). Catalysed by phosphoribosylformylglycinamidine synthase: purL (GWK36_01210).
5) 2-(Formamido)-N1-(5'-phosphoribosyl)acetamidine => Aminoimidazole ribotide. ATP + 2-(Formamido)-N1-(5'-phosphoribosyl)acetamidine <=> ADP + Orthophosphate + Aminoimidazole ribotide (R04208, EC 6.3.3.1). Catalysed by phosphoribosylformylglycinamidine cyclo-ligase: purM (GWK36_04690).
6) Aminoimidazole ribotide => 5-Carboxyamino-1-(5-phospho-D-ribosyl)imidazole. ATP + Aminoimidazole ribotide + HCO3- <=> ADP + Orthophosphate + 5-Carboxyamino-1-(5-phospho-D-ribosyl)imidazole (R07404, EC 6.3.4.18). Catalysed by 5-(carboxyamino)imidazole ribonucleotide synthase: GWK36_07680.
7) 5-Carboxyamino-1-(5-phospho-D-ribosyl)imidazole <=> 1-(5-Phospho-D-ribosyl)-5-amino-4-imidazolecarboxylate (R07405, EC 5.4.99.18). Catalysed by 5-(carboxyamino)imidazole ribonucleotide mutase: purE (GWK36_07685).
8) 1-(5-Phospho-D-ribosyl)-5-amino-4-imidazolecarboxylate <=> 1-(5'-Phosphoribosyl)-5-amino-4-(N-succinocarboxamide)-imidazole. ATP + 1-(5-Phospho-D-ribosyl)-5-amino-4-imidazolecarboxylate + L-Aspartate <=> ADP + Orthophosphate + 1-(5'-Phosphoribosyl)-5-amino-4-(N-succinocarboxamide)-imidazole (R04591, EC 6.3.2.6). Catalysed by phosphoribosylaminoimidazole-succinocarboxamide synthase: GWK36_12570.
9) 1-(5'-Phosphoribosyl)-5-amino-4-(N-succinocarboxamide)-imidazole <=> 1-(5'-Phosphoribosyl)-5-amino-4-imidazolecarboxamide. 1-(5'-Phosphoribosyl)-5-amino-4-(N-succinocarboxamide)-imidazole <=> Fumarate + 1-(5'-Phosphoribosyl)-5-amino-4-imidazolecarboxamide (R04559, EC 4.3.2.2). Catalysed by adenylosuccinate lyase: purB (GWK36_01190).
10) 1-(5'-Phosphoribosyl)-5-amino-4-imidazolecarboxamide => 1-(5'-Phosphoribosyl)-5-formamido-4-imidazolecarboxamide. 10-Formyltetrahydrofolate + 1-(5'-Phosphoribosyl)-5-amino-4-imidazolecarboxamide <=> Tetrahydrofolate + 1-(5'-Phosphoribosyl)-5-formamido-4-imidazolecarboxamide (R04560, EC 2.1.2.3). Catalysed by phosphoribosylaminoimidazolecarboxamide formyltransferase / IMP cyclohydrolase: purH (GWK36_13535).
11) 1-(5'-Phosphoribosyl)-5-formamido-4-imidazolecarboxamide <=> IMP. IMP + H2O <=> 1-(5'-Phosphoribosyl)-5-formamido-4-imidazolecarboxamide (R01127, EC 3.5.4.10). Catalysed by phosphoribosylaminoimidazolecarboxamide formyltransferase / IMP cyclohydrolase: purH.

Guanine ribonucleotide biosynthesis, IMP => GDP,GTP (module M00050, complete in this genome)
1) IMP => Xanthosine 5'-phosphate. IMP + NAD+ + H2O <=> Xanthosine 5'-phosphate + NADH + H+ (R01130, EC 1.1.1.205). Catalysed by IMP dehydrogenase: guaB (GWK36_12035).
2) Xanthosine 5'-phosphate => GMP. ATP + Xanthosine 5'-phosphate + Ammonia <=> AMP + Diphosphate + GMP (R01230, EC 6.3.5.2). Catalysed by GMP synthase (glutamine-hydrolysing): guaA (GWK36_12030). Alternatively: ATP + Xanthosine 5'-phosphate + L-Glutamine + H2O <=> AMP + Diphosphate + GMP + L-Glutamate (R01231, EC 6.3.5.2). Catalysed by GMP synthase (glutamine-hydrolysing): guaA.
3) GMP <=> GDP. ATP + GMP <=> ADP + GDP (R00332, EC 2.7.4.8). Catalysed by guanylate kinase: GWK36_00370.
4) GDP <=> GTP. ATP + GDP <=> ADP + GTP (R00330, EC 2.7.4.6). Catalysed by nucleoside-diphosphate kinase: GWK36_04865.

Adenine ribonucleotide biosynthesis, IMP => ADP,ATP (module M00049, complete in this genome)
1) IMP => N6-(1,2-Dicarboxyethyl)-AMP. GTP + IMP + L-Aspartate <=> GDP + Orthophosphate + N6-(1,2-Dicarboxyethyl)-AMP (R01135, EC 6.3.4.4). Catalysed by adenylosuccinate synthase: GWK36_09665.
2) N6-(1,2-Dicarboxyethyl)-AMP => AMP. N6-(1,2-Dicarboxyethyl)-AMP <=> Fumarate + AMP (R01083, EC 4.3.2.2). Catalysed by adenylosuccinate lyase: purB.
3) AMP <=> ADP. ATP + AMP <=> 2 ADP (R00127, EC 2.7.4.3). Catalysed by adenylate kinase: GWK36_04435.
4) ADP <=> ATP. ATP + NDP <=> ADP + Nucleoside triphosphate (R00331, EC 2.7.4.6). Catalysed by nucleoside-diphosphate kinase: GWK36_04865.

Deoxyribonucleotide biosynthesis, ADP/GDP/CDP/UDP => dATP/dGTP/dCTP/dUTP (module M00053, complete in this genome)
1) ADP => dADP. dADP + Thioredoxin disulfide + H2O <=> Thioredoxin + ADP (R02017, EC 1.17.4.1). Catalysed by ribonucleoside-diphosphate reductase alpha chain: GWK36_03175; ribonucleoside-diphosphate reductase beta chain: GWK36_00570.
2) dADP <=> dATP. ATP + dADP <=> ADP + dATP (R01137, EC 2.7.4.6). Catalysed by nucleoside-diphosphate kinase: GWK36_04865.
3) New starting compound: GDP => dGDP. dGDP + Thioredoxin disulfide + H2O <=> GDP + Thioredoxin (R02019, EC 1.17.4.1). Catalysed by ribonucleoside-diphosphate reductase alpha chain: GWK36_03175; ribonucleoside-diphosphate reductase beta chain: GWK36_00570.
4) dGDP <=> dGTP. ATP + dGDP <=> ADP + dGTP (R01857, EC 2.7.4.6). Catalysed by nucleoside-diphosphate kinase: GWK36_04865.
5) New starting compound: CDP => dCDP. dCDP + Thioredoxin disulfide + H2O <=> Thioredoxin + CDP (R02024, EC 1.17.4.1). Catalysed by ribonucleoside-diphosphate reductase alpha chain: GWK36_03175; ribonucleoside-diphosphate reductase beta chain: GWK36_00570.
6) dCDP => dCTP. ATP + dCDP <=> ADP + dCTP (R02326, EC 2.7.4.6). Catalysed by nucleoside-diphosphate kinase: GWK36_04865.
7) New starting compound: UDP => dUDP. dUDP + Thioredoxin disulfide + H2O <=> Thioredoxin + UDP (R02018, EC 1.17.4.1). Catalysed by ribonucleoside-diphosphate reductase alpha chain: GWK36_03175; ribonucleoside-diphosphate reductase beta chain: GWK36_00570.
8) dUDP => dUTP. ATP + dUDP <=> ADP + dUTP (R02331, EC 2.7.4.6). Catalysed by nucleoside-diphosphate kinase: GWK36_04865.

Adenine ribonucleotide degradation, AMP => Urate (module M00958, partly present)
1) AMP => IMP. Reaction R00181. No gene is listed for this step.
2) IMP => Inosine. IMP + H2O <=> Inosine + Orthophosphate (R01126, EC 3.1.3.5). Catalysed by 5'/3'-nucleotidase: surE (GWK36_07795); 5'-nucleotidase / UDP-sugar diphosphatase: GWK36_13135.
3) From the substrate of step 1: AMP => Adenosine. AMP + H2O <=> Adenosine + Orthophosphate (R00183, EC 3.1.3.5). Catalysed by 5'/3'-nucleotidase: surE; 5'-nucleotidase / UDP-sugar diphosphatase: GWK36_13135.
4) Adenosine => Inosine. Adenosine + H2O <=> Inosine + Ammonia (R01560, EC 3.5.4.4). Catalysed by purine-nucleoside/S-methyl-5'-thioadenosine phosphorylase / adenosine deaminase: pgeF (GWK36_07760).
5) Inosine <=> Hypoxanthine. Inosine + Orthophosphate <=> Hypoxanthine + alpha-D-Ribose 1-phosphate (R01863, EC 2.4.2.1). Catalysed by purine-nucleoside/S-methyl-5'-thioadenosine phosphorylase / adenosine deaminase: pgeF.
6) Hypoxanthine => Xanthine. Reaction R01768 or R01769. No gene is listed for this step.
7) Xanthine => Urate. Reaction R02103 or R02107. No gene is listed for this step.

Guanine ribonucleotide degradation, GMP => Urate (module M00959, partly present)
1) GMP => Guanosine. GMP + H2O <=> Guanosine + Orthophosphate (R01227, EC 3.1.3.5). Catalysed by 5'/3'-nucleotidase: surE; 5'-nucleotidase / UDP-sugar diphosphatase: GWK36_13135.
2) Guanosine <=> Guanine. Guanosine + Orthophosphate <=> Guanine + alpha-D-Ribose 1-phosphate (R02147, EC 2.4.2.1). Catalysed by purine-nucleoside/S-methyl-5'-thioadenosine phosphorylase / adenosine deaminase: pgeF.
3) Guanine => Xanthine. Reaction R01676. No gene is listed for this step.
4) Xanthine => Urate. Reaction R02103 or R02107. No gene is listed for this step.

Further reactions
* D-Ribose 5-phosphate => 5-Phospho-alpha-D-ribose 1-diphosphate. ATP + D-Ribose 5-phosphate <=> AMP + 5-Phospho-alpha-D-ribose 1-diphosphate (R01049, EC 2.7.6.1). Catalysed by ribose-phosphate pyrophosphokinase: GWK36_03385.
* Hypoxanthine => IMP. IMP + Diphosphate <=> Hypoxanthine + 5-Phospho-alpha-D-ribose 1-diphosphate (R01132, EC 2.4.2.8). Catalysed by hypoxanthine phosphoribosyltransferase: GWK36_12435.
* dAMP <=> dADP. ATP + dAMP <=> ADP + dADP (R01547, EC 2.7.4.3). Catalysed by adenylate kinase: GWK36_04435.
* dAMP <=> Deoxyadenosine. dAMP + H2O <=> Deoxyadenosine + Orthophosphate (R02088, EC 3.1.3.5). Catalysed by 5'/3'-nucleotidase: surE; 5'-nucleotidase / UDP-sugar diphosphatase: GWK36_13135.
* Adenosine <=> Adenine. Adenosine + Orthophosphate <=> Adenine + alpha-D-Ribose 1-phosphate (R01561, EC 2.4.2.1). Catalysed by purine-nucleoside/S-methyl-5'-thioadenosine phosphorylase / adenosine deaminase: pgeF.
* Xanthine => Xanthosine 5'-phosphate. Xanthosine 5'-phosphate + Diphosphate <=> Xanthine + 5-Phospho-alpha-D-ribose 1-diphosphate (R02142, EC 2.4.2.8). Catalysed by hypoxanthine phosphoribosyltransferase: GWK36_12435.
* Xanthosine 5'-phosphate => Xanthosine. Xanthosine 5'-phosphate + H2O <=> Xanthosine + Orthophosphate (R02719, EC 3.1.3.5). Catalysed by 5'/3'-nucleotidase: surE; 5'-nucleotidase / UDP-sugar diphosphatase: GWK36_13135.
* P1,P4-Bis(5'-adenosyl)tetraphosphate => ADP. P1,P4-Bis(5'-adenosyl)tetraphosphate + H2O <=> 2 ADP (R00125, EC 3.6.1.41). Catalysed by bis(5'-nucleosyl)-tetraphosphatase (symmetrical): GWK36_08415.
* ATP => AMP. ATP + H2O <=> AMP + Diphosphate (R00087, EC 3.6.1.9). Catalysed by nucleoside triphosphate diphosphatase: GWK36_09415.
* ATP => 3',5'-Cyclic AMP. ATP <=> 3',5'-Cyclic AMP + Diphosphate (R00089, EC 4.6.1.1). Catalysed by adenylate cyclase: GWK36_02260, GWK36_09875.
* 3',5'-Cyclic AMP => AMP. 3',5'-Cyclic AMP + H2O <=> AMP (R00191, EC 3.1.4.53). Catalysed by 3',5'-cyclic-AMP phosphodiesterase: cpdA (GWK36_04715).
* ATP => dATP. ATP + Formate <=> dATP + CO2 + H2O (R11634, EC 1.1.98.6). Catalysed by ribonucleoside-triphosphate reductase (formate): GWK36_11505.
* Guanine => GMP. GMP + Diphosphate <=> Guanine + 5-Phospho-alpha-D-ribose 1-diphosphate (R01229, EC 2.4.2.8). Catalysed by hypoxanthine phosphoribosyltransferase: GWK36_12435.
* dGTP => dGMP. dGTP + H2O <=> dGMP + Diphosphate (R01855, EC 3.6.1.-). Catalysed by XTP/dITP diphosphohydrolase: rdgB (GWK36_01500).
* dGMP <=> Deoxyguanosine. dGMP + H2O <=> Deoxyguanosine + Orthophosphate (R01968, EC 3.1.3.5). Catalysed by 5'/3'-nucleotidase: surE; 5'-nucleotidase / UDP-sugar diphosphatase: GWK36_13135.
* dGMP <=> dGDP. ATP + dGMP <=> ADP + dGDP (R02090, EC 2.7.4.8). Catalysed by guanylate kinase: GWK36_00370.
* N6-Succino-2-amino-2'-deoxyadenylate => dZMP. N6-Succino-2-amino-2'-deoxyadenylate <=> dZMP + Fumarate (R12851, EC 4.3.2.2). Catalysed by adenylosuccinate lyase: purB.
* dZMP => dZDP. dZMP + ATP <=> dZDP + ADP (R12852, EC 2.7.4.8). Catalysed by guanylate kinase: GWK36_00370.
* dZDP => dZTP. dZDP + ATP <=> dZTP + ADP (R12853, EC 2.7.4.6). Catalysed by nucleoside-diphosphate kinase: GWK36_04865.
* GTP => GMP. GTP + H2O <=> GMP + Diphosphate (R00426, EC 3.6.1.9). Catalysed by nucleoside triphosphate diphosphatase: GWK36_09415.
* GTP => Guanosine 3'-diphosphate 5'-triphosphate. ATP + GTP <=> AMP + Guanosine 3'-diphosphate 5'-triphosphate (R00429, EC 2.7.6.5). Catalysed by GTP pyrophosphokinase: GWK36_08505; GTP diphosphokinase / guanosine-3',5'-bis(diphosphate) 3'-diphosphatase: GWK36_11560, GWK36_00380.
* Guanosine 3'-diphosphate 5'-triphosphate <=> Guanosine 3',5'-bis(diphosphate). Guanosine 3'-diphosphate 5'-triphosphate + H2O <=> Guanosine 3',5'-bis(diphosphate) + Orthophosphate (R03409, EC 3.6.1.11, 3.6.1.40). Catalysed by exopolyphosphatase / guanosine-5'-triphosphate,3'-diphosphate pyrophosphatase: ppx (GWK36_07735).
* Guanosine 3',5'-bis(diphosphate) <=> GDP. Guanosine 3',5'-bis(diphosphate) + H2O <=> GDP + Diphosphate (R00336, EC 3.1.7.2). Catalysed by GTP diphosphokinase / guanosine-3',5'-bis(diphosphate) 3'-diphosphatase: GWK36_11560, GWK36_00380.
* GTP => 3',5'-Cyclic GMP. GTP <=> 3',5'-Cyclic GMP + Diphosphate (R00434, EC 4.6.1.1). Catalysed by adenylate cyclase: GWK36_02260, GWK36_09875.
* GTP => dGTP. GTP + Formate <=> dGTP + CO2 + H2O (R11633, EC 1.1.98.6). Catalysed by ribonucleoside-triphosphate reductase (formate): GWK36_11505.
* IDP <=> ITP. ATP + IDP <=> ADP + ITP (R00722, EC 2.7.4.6). Catalysed by nucleoside-diphosphate kinase: GWK36_04865.
* ITP => IMP. ITP + H2O <=> IMP + Diphosphate (R00720, EC 3.6.1.66). Catalysed by XTP/dITP diphosphohydrolase: rdgB; nucleoside triphosphate diphosphatase: GWK36_09415.
* ADP-ribose => D-Ribose 5-phosphate. ADP-ribose + H2O <=> AMP + D-Ribose 5-phosphate (R01054, EC 3.6.1.13, 3.6.1.-). Catalysed by ADP-ribose diphosphatase: GWK36_04665; ADP compounds hydrolase: nudE (GWK36_06455).
* alpha-D-Ribose 1-phosphate <=> D-Ribose 5-phosphate (R01057, EC 5.4.2.2). Catalysed by phosphoglucomutase: GWK36_04420.
* XTP => Xanthosine 5'-phosphate. XTP + H2O <=> Xanthosine 5'-phosphate + Diphosphate (R02720, EC 3.6.1.66). Catalysed by XTP/dITP diphosphohydrolase: rdgB.
* dIDP <=> dITP. ATP + dIDP <=> ADP + dITP (R03530, EC 2.7.4.6). Catalysed by nucleoside-diphosphate kinase: GWK36_04865.
* dITP => 2'-Deoxyinosine 5'-phosphate. dITP + H2O <=> 2'-Deoxyinosine 5'-phosphate + Diphosphate (R03531, EC 3.6.1.66). Catalysed by XTP/dITP diphosphohydrolase: rdgB.
* 3'-AMP => Adenosine. 3'-AMP + H2O <=> Adenosine + Orthophosphate (R01562, EC 3.1.3.6). Catalysed by 5'/3'-nucleotidase: surE.
* Guanosine 3'-phosphate => Guanosine. Guanosine 3'-phosphate + H2O <=> Guanosine + Orthophosphate (R02148, EC 3.1.3.6). Catalysed by 5'/3'-nucleotidase: surE.
* Sulfate => Adenylyl sulfate. ATP + Sulfate <=> Diphosphate + Adenylyl sulfate (R00529, EC 2.7.7.4). Catalysed by bifunctional enzyme CysN/CysC: cysC (GWK36_07860); sulfate adenylyltransferase: sat (GWK36_04755).
* Adenylyl sulfate => 3'-Phosphoadenylyl sulfate. ATP + Adenylyl sulfate <=> ADP + 3'-Phosphoadenylyl sulfate (R00509, EC 2.7.1.25). Catalysed by bifunctional enzyme CysN/CysC: cysC.

Modules complete in this genome
* De novo purine biosynthesis, PRPP + glutamine => IMP (M00048)
* Adenine ribonucleotide biosynthesis, IMP => ADP,ATP (M00049)
* Guanine ribonucleotide biosynthesis, IMP => GDP,GTP (M00050)
* Deoxyribonucleotide biosynthesis, ADP/GDP/CDP/UDP => dATP/dGTP/dCTP/dUTP (M00053)
* PRPP biosynthesis, ribose-5P => PRPP (M00005)
